NAD(+) biosynthesis in Hufsiella ginkgonis

Class: Cofactor biosynthesis. Proteins placed by automatic annotation (unreviewed entries).

Sub-pathway: iminoaspartate from L-aspartate (oxidase route)
Step 1 of 1: L-aspartate oxidase (EC 1.4.3.16). Genes: nadB (GS398_05380, A0A7K1XUN6)
  L-aspartate + O2 = iminosuccinate + H2O2 [RHEA:25876]

Sub-pathway: quinolinate from L-kynurenine
Step 2 of 3: kynureninase (EC 3.7.1.3). Genes: kynU (GS398_18835, A0A7K1Y297)
  3-hydroxy-L-kynurenine + H2O = 3-hydroxyanthranilate + L-alanine + H(+) [RHEA:25143]
  L-kynurenine + H2O = anthranilate + L-alanine + H(+) [RHEA:16813]

Sub-pathway: quinolinate from iminoaspartate
Step 1 of 1: quinolinate synthase (EC 2.5.1.72). Genes: nadA (GS398_05375, A0A7K1XUS4)
  iminosuccinate + dihydroxyacetone phosphate = quinolinate + phosphate + 2 H2O + H(+) [RHEA:25888]

Sub-pathway: nicotinate D-ribonucleotide from quinolinate
Step 1 of 1: nicotinate-nucleotide diphosphorylase (carboxylating) (EC 2.4.2.19). Genes: nadC (GS398_11025, A0A7K1XYD3)
  nicotinate beta-D-ribonucleotide + CO2 + diphosphate = quinolinate + 5-phospho-alpha-D-ribose 1-diphosphate + 2 H(+) [RHEA:12733]

Sub-pathway: deamido-NAD(+) from nicotinate D-ribonucleotide
Step 1 of 1: nicotinate-nucleotide adenylyltransferase (EC 2.7.7.18). Genes: nadD (GS398_02780, A0A7K1XTX4)
  nicotinate beta-D-ribonucleotide + ATP + H(+) = deamido-NAD(+) + diphosphate [RHEA:22860]

Sub-pathway: NAD(+) from deamido-NAD(+) (L-Gln route)
Step 1 of 1: NAD(+) synthase (glutamine-hydrolyzing) (EC 6.3.5.1). Genes: nadE (GS398_20045, A0A7K1Y2U0)
  deamido-NAD(+) + L-glutamine + ATP + H2O = L-glutamate + AMP + diphosphate + NAD(+) + H(+) [RHEA:24384]
